Organism: Agrobacterium tumefaciens. Proteins placed by automatic annotation (unreviewed entries).

Member: anhydro-N-acetylmuramic acid kinase (EC 2.7.1.170). Genes: anmK (RU07_02485, A0A0D0L2J0)
  1,6-anhydro-N-acetyl-beta-muramate + ATP + H2O = N-acetyl-D-muramate 6-phosphate + ADP + H(+) [RHEA:24952]

Pathway: 1,6-anhydro-N-acetylmuramate degradation (amino-sugar metabolism) in Agrobacterium tumefaciens.
